Lipoprotein biosynthesis (diacylglyceryl transfer) in Bifidobacterium gallicum DSM 20093 = LMG 11596

Class: Protein modification. Proteins placed by automatic annotation (unreviewed entries).

Member: phosphatidylglycerol--prolipoprotein diacylglyceryl transferase (EC 2.5.1.145). Genes: lgt (BGLCM_1077, D1NTP5)
  L-cysteinyl-[prolipoprotein] + a 1,2-diacyl-sn-glycero-3-phospho-(1'-sn-glycerol) = an S-1,2-diacyl-sn-glyceryl-L-cysteinyl-[prolipoprotein] + sn-glycerol 1-phosphate + H(+) [RHEA:56712]
